Organism: Actinidia chinensis
Source: MapMan bin assignment (PLAZA 5.0)

Genes assigned to this bin (4):
Actinidia11797 Actinidia01918 Actinidia05601 Actinidia39437

MapMan bin: Protein homeostasis > ubiquitin-proteasome system > N-degron pathways > Pro/N-degron pathway > GID ubiquitination complex > component GID8
Identifier: 19.2.1.3.1.8
Parent bin: Protein homeostasis > ubiquitin-proteasome system > N-degron pathways > Pro/N-degron pathway > GID ubiquitination complex
